Asparagine biosynthesis in Gallibacterium anatis UMN179

Genome GCF_000209675.1 (Gammaproteobacteria); 2 of 2 orthologous groups present.

- AsnA, Asparagine synthetase A (COG2502; EC 6.3.1.1): UMN179_RS05690 (WP_013745932.1, 330 aa)
- AsnB, Asparagine synthetase B (glutamine-hydrolyzing) (COG0367; EC 6.3.5.4): UMN179_RS04080 (WP_013745623.1, 527 aa)
